Isopentenyl diphosphate biosynthesis via mevalonate pathway in Chanos chanos

Class: Isoprenoid biosynthesis. Proteins placed by automatic annotation (unreviewed entries).

Sub-pathway: isopentenyl diphosphate from (R)-mevalonate
Step 1 of 3: mevalonate kinase (EC 2.7.1.36). Genes: mvk (A0A6J2WQ30)
  (R)-mevalonate + ATP = (R)-5-phosphomevalonate + ADP + H(+) [RHEA:17065]
Step 2 of 3: phosphomevalonate kinase (EC 2.7.4.2). Genes: pmvk (A0A6J2W557)
  (R)-5-phosphomevalonate + ATP = (R)-5-diphosphomevalonate + ADP [RHEA:16341]
